Peptidyl-diphthamide biosynthesis in Sclerotinia borealis F-4128

Class: Protein modification. Proteins placed by automatic annotation (unreviewed entries).

Member: 2-(3-amino-3-carboxypropyl)histidine synthase (EC 2.5.1.108). Genes: SBOR_7520 (W9CC04)
  L-histidyl-[translation elongation factor 2] + S-adenosyl-L-methionine = 2-[(3S)-amino-3-carboxypropyl]-L-histidyl-[translation elongation factor 2] + S-methyl-5'-thioadenosine + H(+) [RHEA:36783]
Member: diphthine methyl ester synthase (EC 2.1.1.314). Genes: SBOR_0471 (W9CX32)
  2-[(3S)-amino-3-carboxypropyl]-L-histidyl-[translation elongation factor 2] + 4 S-adenosyl-L-methionine = diphthine methyl ester-[translation elongation factor 2] + 4 S-adenosyl-L-homocysteine + 3 H(+) [RHEA:42652]
Member. Genes: SBOR_3871 (W9CM77)
  [3Fe-4S](1+)-[protein] + Fe(2+)-[Dph3] = [3Fe-4S](0)-[protein] + Fe(3+)-[Dph3] [RHEA:71235]
  2 [3Fe-4S](0)-[protein] + 2 Fe(2+)-[Dph3] + NADH = 2 [4Fe-4S](1+)-[protein] + 2 [Dph3] + NAD(+) + H(+) [RHEA:71239]
Other members. Genes: SBOR_4785 (W9CJZ5), SBOR_1685 (W9CTU9)
